1-deoxy-D-xylulose 5-phosphate biosynthesis in Flavobacterium magnum

Class: Metabolic intermediate biosynthesis. Proteins placed by automatic annotation (unreviewed entries).

Sub-pathway: 1-deoxy-D-xylulose 5-phosphate from D-glyceraldehyde 3-phosphate and pyruvate
Step 1 of 1: 1-deoxy-D-xylulose-5-phosphate synthase (EC 2.2.1.7). Genes: dxs (HYN48_02625, A0A2S0RC09)
  D-glyceraldehyde 3-phosphate + pyruvate + H(+) = 1-deoxy-D-xylulose 5-phosphate + CO2 [RHEA:12605]
